A KEGG organism pathway
Organism: Streptomyces roseicoloratus (Prokaryotes > Bacteria > Actinomycetota > Streptomyces)
Genes are placed on KEGG's reference pathway by orthology. The organism may not use every step.

[Reactions]
* 2,3-Dihydroxybenzoate => Enterochelin. 6 ATP + 3 2,3-Dihydroxybenzoate + 3 L-Serine <=> Enterochelin + 6 AMP + 6 Diphosphate (R07644, EC 6.3.2.14). Catalysed by enterobactin synthetase component D / holo-[acyl-carrier protein] synthase: RGF97_06170.

[Other genes on the map]
* RGF97_15600: hypothetical protein [K04793]

Name of this pathway: Biosynthesis of siderophore group nonribosomal peptides - Streptomyces roseicoloratus
KEGG pathway sroc01053
Class: Metabolism > Metabolism of terpenoids and polyketides
